Cell division > DNA replication > preinitiation > origin recognition complex > component ORC4
Glycine max, MapMan bin assignment (MapMan store resource 533)

Identifier: 13.1.1.1.4
Parent bin: Cell division > DNA replication > preinitiation > origin recognition complex

Genes assigned to this bin (2):
- LOC100799734 (origin of replication complex subunit 4)
- LOC100800582 (origin of replication complex subunit 4)
